DTTP biosynthesis in Sulfurospirillum barnesii SES-3

Class: Pyrimidine metabolism. Proteins placed by automatic annotation (unreviewed entries).

Member: thymidylate synthase (FAD) (EC 2.1.1.148). Genes: thyX (Sulba_2564, I3Y0V2)
  dUMP + (6R)-5,10-methylene-5,6,7,8-tetrahydrofolate + NADPH + H(+) = dTMP + (6S)-5,6,7,8-tetrahydrofolate + NADP(+) [RHEA:29043]
